Fatty acid degradation - Aspergillus fischeri
KEGG pathway nfi00071
Organism: Aspergillus fischeri (Eukaryotes > Fungi > Ascomycetes > Eurotiomycetes)
The steps and any description are KEGG's general ones. This genome's genes are matched to them by orthology.
Class: Metabolism > Lipid metabolism

[beta-Oxidation (module M00087, partly present)]
(1) Palmitoyl-CoA => trans-Hexadec-2-enoyl-CoA. Palmitoyl-CoA + FAD <=> trans-Hexadec-2-enoyl-CoA + FADH2 (R01279, EC 1.3.3.6, 1.3.8.7). Catalysed by acyl-CoA oxidase: NFIA_027340; acyl-CoA dehydrogenase: NFIA_027790, NFIA_036620.
(2) trans-Hexadec-2-enoyl-CoA <=> (S)-3-Hydroxyhexadecanoyl-CoA. (S)-3-Hydroxyhexadecanoyl-CoA <=> trans-Hexadec-2-enoyl-CoA + H2O (R04738, EC 4.2.1.17). Catalysed by enoyl-CoA hydratase: NFIA_086240, NFIA_094670.
(3) (S)-3-Hydroxyhexadecanoyl-CoA <=> 3-Oxopalmitoyl-CoA. Reaction R04737. No gene is listed for this step.
(4) 3-Oxopalmitoyl-CoA <=> Tetradecanoyl-CoA + Acetyl-CoA. Tetradecanoyl-CoA + Acetyl-CoA <=> CoA + 3-Oxopalmitoyl-CoA (R03991, EC 2.3.1.16). Catalysed by acetyl-CoA acyltransferase 1: NFIA_012900, NFIA_025050, NFIA_086620, NFIA_104910.
(5) Tetradecanoyl-CoA => trans-Tetradec-2-enoyl-CoA. Tetradecanoyl-CoA + FAD <=> trans-Tetradec-2-enoyl-CoA + FADH2 (R03990, EC 1.3.3.6, 1.3.8.7). Catalysed by acyl-CoA oxidase: NFIA_027340; acyl-CoA dehydrogenase: NFIA_027790, NFIA_036620.
(6) trans-Tetradec-2-enoyl-CoA <=> (S)-3-Hydroxytetradecanoyl-CoA. (S)-3-Hydroxytetradecanoyl-CoA <=> trans-Tetradec-2-enoyl-CoA + H2O (R04740, EC 4.2.1.17). Catalysed by enoyl-CoA hydratase: NFIA_086240, NFIA_094670.
(7) (S)-3-Hydroxytetradecanoyl-CoA <=> 3-Oxotetradecanoyl-CoA. Reaction R04739. No gene is listed for this step.
(8) 3-Oxotetradecanoyl-CoA <=> Lauroyl-CoA + Acetyl-CoA. Lauroyl-CoA + Acetyl-CoA <=> CoA + 3-Oxotetradecanoyl-CoA (R03858, EC 2.3.1.16). Catalysed by acetyl-CoA acyltransferase 1: NFIA_012900, NFIA_025050, NFIA_086620, NFIA_104910.
(9) Lauroyl-CoA => 2-trans-Dodecenoyl-CoA. Lauroyl-CoA + FAD <=> 2-trans-Dodecenoyl-CoA + FADH2 (R03857, EC 1.3.3.6, 1.3.8.7). Catalysed by acyl-CoA oxidase: NFIA_027340; acyl-CoA dehydrogenase: NFIA_027790, NFIA_036620.
(10) 2-trans-Dodecenoyl-CoA <=> (S)-3-Hydroxydodecanoyl-CoA. (S)-3-Hydroxydodecanoyl-CoA <=> 2-trans-Dodecenoyl-CoA + H2O (R04170, EC 4.2.1.17). Catalysed by enoyl-CoA hydratase: NFIA_086240, NFIA_094670.
(11) (S)-3-Hydroxydodecanoyl-CoA <=> 3-Oxododecanoyl-CoA. Reaction R04741. No gene is listed for this step.
(12) 3-Oxododecanoyl-CoA <=> Decanoyl-CoA + Acetyl-CoA. Decanoyl-CoA + Acetyl-CoA <=> CoA + 3-Oxododecanoyl-CoA (R04742, EC 2.3.1.16). Catalysed by acetyl-CoA acyltransferase 1: NFIA_012900, NFIA_025050, NFIA_086620, NFIA_104910.
(13) Decanoyl-CoA => trans-Dec-2-enoyl-CoA. Decanoyl-CoA + FAD <=> trans-Dec-2-enoyl-CoA + FADH2 (R04754, EC 1.3.3.6, 1.3.8.7). Catalysed by acyl-CoA oxidase: NFIA_027340; acyl-CoA dehydrogenase: NFIA_027790, NFIA_036620.
(14) trans-Dec-2-enoyl-CoA <=> (S)-Hydroxydecanoyl-CoA. (S)-Hydroxydecanoyl-CoA <=> trans-Dec-2-enoyl-CoA + H2O (R04744, EC 4.2.1.17). Catalysed by enoyl-CoA hydratase: NFIA_086240, NFIA_094670.
(15) (S)-Hydroxydecanoyl-CoA <=> 3-Oxodecanoyl-CoA. Reaction R04743. No gene is listed for this step.
(16) 3-Oxodecanoyl-CoA <=> Octanoyl-CoA + Acetyl-CoA. Octanoyl-CoA + Acetyl-CoA <=> CoA + 3-Oxodecanoyl-CoA (R03778, EC 2.3.1.16). Catalysed by acetyl-CoA acyltransferase 1: NFIA_012900, NFIA_025050, NFIA_086620, NFIA_104910.
(17) Octanoyl-CoA => trans-Oct-2-enoyl-CoA. Octanoyl-CoA + FAD <=> trans-Oct-2-enoyl-CoA + FADH2 (R03777, EC 1.3.3.6, 1.3.8.7). Catalysed by acyl-CoA oxidase: NFIA_027340; acyl-CoA dehydrogenase: NFIA_027790, NFIA_036620.
(18) trans-Oct-2-enoyl-CoA <=> (S)-3-Hydroxyoctanoyl-CoA. (S)-3-Hydroxyoctanoyl-CoA <=> trans-Oct-2-enoyl-CoA + H2O (R04746, EC 4.2.1.17). Catalysed by enoyl-CoA hydratase: NFIA_086240, NFIA_094670.
(19) (S)-3-Hydroxyoctanoyl-CoA <=> 3-Oxooctanoyl-CoA. Reaction R04745. No gene is listed for this step.
(20) 3-Oxooctanoyl-CoA <=> Hexanoyl-CoA + Acetyl-CoA. Hexanoyl-CoA + Acetyl-CoA <=> CoA + 3-Oxooctanoyl-CoA (R04747, EC 2.3.1.16). Catalysed by acetyl-CoA acyltransferase 1: NFIA_012900, NFIA_025050, NFIA_086620, NFIA_104910.
(21) Hexanoyl-CoA => trans-Hex-2-enoyl-CoA. Hexanoyl-CoA + FAD <=> trans-Hex-2-enoyl-CoA + FADH2 (R04751, EC 1.3.3.6, 1.3.8.5, 1.3.8.7). Catalysed by acyl-CoA oxidase: NFIA_027340; acyl-CoA dehydrogenase: NFIA_027790, NFIA_036620; short-chain 2-methylacyl-CoA dehydrogenase: NFIA_010570.
(22) trans-Hex-2-enoyl-CoA <=> (S)-Hydroxyhexanoyl-CoA. (S)-Hydroxyhexanoyl-CoA <=> trans-Hex-2-enoyl-CoA + H2O (R04749, EC 4.2.1.17). Catalysed by enoyl-CoA hydratase: NFIA_086240, NFIA_094670.
(23) (S)-Hydroxyhexanoyl-CoA <=> 3-Oxohexanoyl-CoA. Reaction R04748. No gene is listed for this step.
(24) 3-Oxohexanoyl-CoA <=> Butanoyl-CoA + Acetyl-CoA. Acetyl-CoA + Butanoyl-CoA <=> CoA + 3-Oxohexanoyl-CoA (R01177, EC 2.3.1.16, 2.3.1.9). Catalysed by acetyl-CoA C-acetyltransferase: NFIA_060080, NFIA_096700; acetyl-CoA acyltransferase 1: NFIA_012900, NFIA_025050, NFIA_086620, NFIA_104910.
(25) Butanoyl-CoA => Crotonoyl-CoA. Butanoyl-CoA + FAD <=> FADH2 + Crotonoyl-CoA (R01175, EC 1.3.3.6, 1.3.8.7). Catalysed by acyl-CoA oxidase: NFIA_027340; acyl-CoA dehydrogenase: NFIA_027790, NFIA_036620; short-chain 2-methylacyl-CoA dehydrogenase: NFIA_010570.
(26) Crotonoyl-CoA <=> (S)-3-Hydroxybutanoyl-CoA. (S)-3-Hydroxybutanoyl-CoA <=> Crotonoyl-CoA + H2O (R03026, EC 4.2.1.17). Catalysed by enoyl-CoA hydratase: NFIA_086240, NFIA_094670.
(27) (S)-3-Hydroxybutanoyl-CoA <=> Acetoacetyl-CoA. Reaction R01975. No gene is listed for this step.
(28) Acetoacetyl-CoA <=> Acetyl-CoA. 2 Acetyl-CoA <=> CoA + Acetoacetyl-CoA (R00238, EC 2.3.1.16, 2.3.1.9). Catalysed by acetyl-CoA C-acetyltransferase: NFIA_060080, NFIA_096700; acetyl-CoA acyltransferase 1: NFIA_012900, NFIA_025050, NFIA_086620, NFIA_104910.

[Further reactions]
Hexadecanoic acid <=> Palmitoyl-CoA. ATP + Hexadecanoic acid + CoA <=> AMP + Palmitoyl-CoA + Diphosphate (R01280, EC 6.2.1.3). Catalysed by long-chain-fatty-acid---CoA ligase: NFIA_037820, NFIA_085350.
Glutaryl-CoA => Crotonoyl-CoA. Glutaryl-CoA + FAD <=> FADH2 + Crotonoyl-CoA + CO2 (R02487, EC 1.3.8.6). Catalysed by glutaryl-CoA dehydrogenase: NFIA_071210.
cis,cis-3,6-Dodecadienoyl-CoA <=> trans,cis-Lauro-2,6-dienoyl-CoA (R04756, EC 5.3.3.8). Catalysed by Delta3-Delta2-enoyl-CoA isomerase: NFIA_004400, NFIA_050580.
Primary alcohol <=> Aldehyde. Primary alcohol + NAD+ <=> Aldehyde + NADH + H+ (R00623, EC 1.1.1.1). Catalysed by S-(hydroxymethyl)glutathione dehydrogenase / alcohol dehydrogenase: NFIA_033340; alcohol dehydrogenase, propanol-preferring: NFIA_025350, NFIA_036880, NFIA_045020, NFIA_081330, NFIA_086270, NFIA_113720.
Aldehyde <=> Fatty acid. Aldehyde + NAD+ + H2O <=> Fatty acid + NADH + H+ (R00631, EC 1.2.1.3). Catalysed by aldehyde dehydrogenase (NAD+): NFIA_032990, NFIA_041770, NFIA_057120, NFIA_095930, NFIA_107580, NFIA_113710.
Fatty acid => alpha-Hydroxy fatty acid. [Reduced NADPH---hemoprotein reductase] + Fatty acid + Oxygen <=> alpha-Hydroxy fatty acid + [Oxidized NADPH---hemoprotein reductase] + H2O (R04121, EC 1.14.14.1). Catalysed by cytochrome P450 / NADPH-cytochrome P450 reductase: NFIA_004540, NFIA_067930.

[Modules complete in this genome]
beta-Oxidation, acyl-CoA synthesis (M00086)
